Path2Models BMID000000140898: Reactions with no subsystem (part 4 of 7)
Organism: Anabaena variabilis (strain ATCC 29413 / PCC 7937)
837 reactions and 892 genes.

345. RXN-13826
   precorrin-7: C44H52N4O14 + S-adenosyl-L-methionine <-> precorrin-8X(7-) + S-adenosyl-L-homocysteine + 2 H(+)  (intracellular)
   Genes: MetaCyc_GCY3_1835_MONOMER or MetaCyc_GCY3_3604_MONOMER

346. RXN-13824
   precorrin-6B + S-adenosyl-L-methionine <-> precorrin-7: C44H52N4O14 + S-adenosyl-L-homocysteine + CO(2) + 3 H(+)  (intracellular)
   Genes: MetaCyc_GCY3_1835_MONOMER or MetaCyc_GCY3_3604_MONOMER

347. MNXR6043_i, EC 2.1.1.107
   S-adenosyl-L-homocysteine + precorrin-2(7-) <-> S-adenosyl-L-methionine + precorrin-1(8-)  (intracellular)
   Genes: MetaCyc_GCY3_2959_MONOMER or MetaCyc_GCY3_3520_MONOMER

348. S-adenosyl-L-methionine:uroporphyrinogen-III C-methyltransferase, EC 2.1.1.107
   H(+) + S-adenosyl-L-homocysteine + precorrin-1(8-) <-> S-adenosyl-L-methionine + uroporphyrinogen III(8-)  (intracellular)
   Genes: MetaCyc_GCY3_2959_MONOMER or MetaCyc_GCY3_3520_MONOMER
   KEGG R07237

349. MNXR5286_i, EC 2.1.1.107
   H(+) + 2 S-adenosyl-L-homocysteine + precorrin-2(7-) <-> 2 S-adenosyl-L-methionine + uroporphyrinogen III(8-)  (intracellular)
   Genes: MetaCyc_GCY3_2959_MONOMER or MetaCyc_GCY3_3520_MONOMER

350. MNXR9218_i, EC 2.1.1.195
   2 H(+) + S-adenosyl-L-homocysteine + cobalt-precorrin-6A <-> S-adenosyl-L-methionine + cobalt-precorrin-5B  (intracellular)
   Genes: MetaCyc_GCY3_1065_MONOMER

351. MNXR9226_i, EC 3.7.1.12
   H2O + cobalt-precorrin-5A <-> H(+) + cobalt-precorrin-5B + acetaldehyde  (intracellular)
   Genes: MetaCyc_GCY3_2898_MONOMER

352. MNXR19333_i, EC 1.13.12.16
   nitroethane + dioxygen <-> nitrite + acetaldehyde + MNXM9214_i  (intracellular)
   Genes: MetaCyc_GCY3_1601_MONOMER or MetaCyc_GCY3_2626_MONOMER or MetaCyc_GCY3_4812_MONOMER

353. MNXR1047_i, EC 1.11.1.6
   2 H2O + acetaldehyde <-> hydrogen peroxide + ethanol  (intracellular)
   Genes: MetaCyc_GCY3_3869_MONOMER

354. MNXR23435_i, EC 3.1.3.1
   ethanol + phosphate <-> ethyl phosphate(2-) + H2O  (intracellular)
   Genes: MetaCyc_GCY3_4178_MONOMER

355. MNXR61976_i, EC 1.7.2.-
   H2O + 2 ferricytochrome c + hydroxylamine <-> 5 H(+) + nitrite + 2 a reduced c-type cytochrome  (intracellular)

356. MNXR61920_i, EC 1.1.2.4
   2 H(+) + 2 a reduced c-type cytochrome + pyruvate <-> 2 ferricytochrome c + (R)-lactate  (intracellular)
   Genes: MetaCyc_GCY3_2549_MONOMER or MetaCyc_GCY3_4616_MONOMER

357. MNXR63084_i
   a reduced c-type cytochrome + an oxidized cytochrome c554 <-> a reduced cytochrome c554 + ferricytochrome c  (intracellular)

358. MNXR61914_i, EC 1.9.3.1
   2 H2O + 4 ferricytochrome c <-> 4 a reduced c-type cytochrome + dioxygen  (intracellular)
   Genes: MetaCyc_GCY3_448_MONOMER or MetaCyc_GCY3_449_MONOMER or MetaCyc_GCY3_450_MONOMER or MetaCyc_GCY3_531_MONOMER or MetaCyc_GCY3_532_MONOMER or MetaCyc_GCY3_533_MONOMER or MetaCyc_GCY3_3621_MONOMER or MetaCyc_GCY3_3622_MONOMER or MetaCyc_GCY3_3623_MONOMER or MetaCyc_GCY3_4349_MONOMER or MetaCyc_GCY3_4350_MONOMER or MetaCyc_GCY3_4351_MONOMER or MetaCyc_GCY3_5311_MONOMER or MetaCyc_GCY3_5312_MONOMER or MetaCyc_GCY3_5313_MONOMER

359. MNXR61915_i, EC 1.11.1.5
   2 H2O + 2 ferricytochrome c <-> 2 a reduced c-type cytochrome + hydrogen peroxide  (intracellular)
   Genes: MetaCyc_GCY3_5279_MONOMER

360. MNXR62280_i, EC 1.4.3.4
   H2O + dioxygen + 5-MeOT <-> NH4(+) + hydrogen peroxide + 5-methoxyindoleacetaldehyde  (intracellular)
   Genes: MetaCyc_GCY3_3497_MONOMER

361. R07641, EC 6.3.4.16, 6.3.5.5
   2 H(+) + carbamoyl phosphate(2-) + 2 ADP + phosphate <-> NH4(+) + 2 ATP + bicarbonate  (intracellular)
   Genes: MetaCyc_GCY3_1912_MONOMER or MetaCyc_GCY3_4466_MONOMER
   KEGG R07641

362. MNXR20175_i, EC 6.3.4.14
   H(+) + a carboxylated-biotinylated [BCCP dimer] + ADP + phosphate <-> ATP + bicarbonate + a biotinylated [BCCP dimer]  (intracellular)
   Genes: MetaCyc_GCY3_519_MONOMER

363. MNXR6776_i, EC 4.1.1.31
   oxaloacetate + phosphate <-> bicarbonate + phosphoenolpyruvate  (intracellular)
   Genes: MetaCyc_GCY3_2157_MONOMER

364. MNXR61852_i, EC 6.4.1.2
   H(+) + ADP + phosphate + malonyl-CoA <-> acetyl-CoA(4-) + ATP + bicarbonate  (intracellular)
   Genes: MetaCyc_GCY3_186_MONOMER or MetaCyc_GCY3_2565_MONOMER

365. Cyanate aminohydrolase, EC 4.2.1.104
   H(+) + 2 CO(2) + NH4(+) <-> 3 H(+) + isocyanic acid + bicarbonate  (intracellular)
   Genes: MetaCyc_GCY3_3052_MONOMER
   KEGG R10079

366. MNXR63875_i, EC 6.4.1.2
   a biotinylated [BCCP dimer] + malonyl-CoA <-> a carboxylated-biotinylated [BCCP dimer] + acetyl-CoA(4-)  (intracellular)
   Genes: MetaCyc_GCY3_186_MONOMER or MetaCyc_GCY3_2565_MONOMER

367. Acetyl-CoA:kanamycin-B N6'-acetyltransferase, EC 2.3.1.82
   H(+) + CoA + N(6')-acetylkanamycin B(4+) <-> acetyl-CoA(4-) + kanamycin B(5+)  (intracellular)
   Genes: MetaCyc_GCY3_816_MONOMER or MetaCyc_GCY3_4042_MONOMER
   KEGG R01889

368. pyruvate:NADP+ 2-oxidoreductase (CoA-acetylating), EC 1.2.1.51
   CO(2) + acetyl-CoA(4-) + NADPH <-> CoA + pyruvate + NADP(+)  (intracellular)
   Genes: MetaCyc_GCY3_1092_MONOMER or MetaCyc_GCY3_3083_MONOMER
   KEGG R00210

369. MNXR22425_i, EC 1.14.13.-
   H2O + NADP(+) + erythronolide B <-> H(+) + 6-deoxyerythronolide B + dioxygen + NADPH  (intracellular)

370. MNXR61940_i, EC 2.3.1.94
   12 H(+) + 6 NADPH + propanoyl-CoA + 6 (S)-methylmalonyl-CoA <-> 7 CoA + 6 CO(2) + H2O + 6-deoxyerythronolide B + 6 NADP(+)  (intracellular)
   Genes: MetaCyc_GCY3_1626_MONOMER or MetaCyc_GCY3_1629_MONOMER or MetaCyc_GCY3_2622_MONOMER or MetaCyc_GCY3_2623_MONOMER or MetaCyc_GCY3_2624_MONOMER or MetaCyc_GCY3_2625_MONOMER or MetaCyc_GCY3_4033_MONOMER or MetaCyc_GCY3_4156_MONOMER or MetaCyc_GCY3_4803_MONOMER or MetaCyc_GCY3_4805_MONOMER or MetaCyc_GCY3_4806_MONOMER or MetaCyc_GCY3_4808_MONOMER or MetaCyc_GCY3_4810_MONOMER or MetaCyc_GCY3_4811_MONOMER or MetaCyc_GCY3_4896_MONOMER

371. MNXR63794_i, EC 2.3.1.41
   H(+) + an octanoyl-[acp] + malonyl-CoA <-> CoA + CO(2) + a 3-oxo-decanoyl-[acp]  (intracellular)
   Genes: MetaCyc_GCY3_1252_MONOMER or MetaCyc_GCY3_2762_MONOMER or MetaCyc_GCY3_3692_MONOMER

372. MNXR37882_i, EC 2.3.1.41
   CO(2) + a 3-oxo-decanoyl-[acp] + holo-[acyl-carrier protein] <-> an octanoyl-[acp] + a malonyl-[acp]  (intracellular)

373. MNXR23950_i, EC 1.3.1.9
   H(+) + NADH(2-) + a trans oct-2-enoyl-[acp] <-> an octanoyl-[acp] + NAD(+)  (intracellular)

374. MNXR23953_i, EC 1.3.1.9
   H(+) + NADH(2-) + a trans tetradec-2-enoyl-[acp] <-> a myristoyl-[acp] + NAD(+)  (intracellular)
   Genes: MetaCyc_GCY3_3328_MONOMER

375. MNXR63797_i, EC 2.3.1.41
   H(+) + a myristoyl-[acp] + malonyl-CoA <-> CoA + CO(2) + a 3-oxo-palmitoyl-[acp]  (intracellular)
   Genes: MetaCyc_GCY3_1252_MONOMER or MetaCyc_GCY3_2762_MONOMER or MetaCyc_GCY3_3692_MONOMER

376. MNXR37885_i, EC 2.3.1.41
   CO(2) + a 3-oxo-palmitoyl-[acp] + holo-[acyl-carrier protein] <-> a myristoyl-[acp] + a malonyl-[acp]  (intracellular)
   Genes: MetaCyc_GCY3_1252_MONOMER or MetaCyc_GCY3_2762_MONOMER or MetaCyc_GCY3_3692_MONOMER

377. MNXR37325_i, EC 3.1.2.14
   H2O + a myristoyl-[acp] <-> myristate + holo-[acyl-carrier protein]  (intracellular)
   Genes: MetaCyc_GCY3_4038_MONOMER or MetaCyc_GCY3_4791_MONOMER

378. MNXR64034_i, EC 2.3.1.41
   a cis-delta11-C30:1-[acp] + a malonyl-[acp] <-> a cis-delta13-3-oxo-C32:1-[acp] + CO(2) + holo-[acyl-carrier protein]  (intracellular)
   Genes: MetaCyc_GCY3_1252_MONOMER or MetaCyc_GCY3_2762_MONOMER or MetaCyc_GCY3_3692_MONOMER

379. MNXR64039_i, EC 1.1.1.100
   H(+) + a cis-delta13-3-oxo-C32:1-[acp] + NADPH <-> a cis-delta13-3-hydroxyC32:1-[acp] + NADP(+)  (intracellular)

380. RXN-14023
   glycolaldehyde + H(+) + NADPH <-> ethylene glycol + NADP(+)  (intracellular)
   Genes: MetaCyc_GCY3_2517_MONOMER

381. MNXR63377_i, EC 1.3.1.80
   H(+) + primary fluorescent chlorophyll catabolite + NADP(+) <-> red chlorophyll catabolite + NADPH  (intracellular)
   Genes: MetaCyc_GCY3_2284_MONOMER

382. MNXR61881_i, EC 1.1.1.91
   H(+) + an aromatic aldehyde + NADPH <-> phenol + NADP(+)  (intracellular)
   Genes: MetaCyc_GCY3_108_MONOMER or MetaCyc_GCY3_4193_MONOMER or MetaCyc_GCY3_5075_MONOMER

383. aryl-sulfate sulfohydrolase, EC 3.1.6.1
   H(+) + phenol + sulfate <-> aryl sulfate + H2O  (intracellular)
   Genes: MetaCyc_GCY3_111_MONOMER
   KEGG R01243

384. MNXR63883_i, EC 1.1.1.91
   H(+) + NADPH + 4-nitrobenzaldehyde <-> NADP(+) + 4-nitrobenzyl alcohol  (intracellular)

385. Hg:NADP+ oxidoreductase, EC 1.16.1.1
   H(+) + mercury(0) + NADP(+) <-> Hg(2+) + NADPH  (intracellular)
   Genes: MetaCyc_GCY3_2459_MONOMER
   KEGG R02807

386. MNXR20754_i, EC 4.99.1.2
   H(+) + phenylmercury acetate <-> Hg(2+) + benzene + acetate  (intracellular)

387. MNXR32316_i, EC 2.1.1.152
   H(+) + S-adenosyl-L-homocysteine + acetate + precorrin-6A <-> precorrin-5(8-) + S-adenosyl-L-methionine + H2O  (intracellular)

388. MNXR22520_i, EC 2.1.1.-
   H(+) + plastoquinol-9 + S-adenosyl-L-homocysteine <-> S-adenosyl-L-methionine + 2-methyl-6-solanyl-1,4-benzoquinol  (intracellular)
   Genes: MetaCyc_GCY3_1090_MONOMER

389. MNXR37623_i
   H2O + 2-methyl-6-solanyl-1,4-benzoquinol <-> 5 H(+) + nonaprenyl-4-hydroxybenzoate  (intracellular)

390. MNXR57541_i, EC 2.1.1.221
   H(+) + S-adenosyl-L-homocysteine + N1-methylguanine9 in tRNA <-> guanine9 in tRNA + S-adenosyl-L-methionine  (intracellular)
   Genes: MetaCyc_GCY3_1830_MONOMER

391. MNXR57540_i, EC 2.1.1.228
   H(+) + S-adenosyl-L-homocysteine + N1-methylguanine37 in tRNA <-> guanine37 in tRNA + S-adenosyl-L-methionine  (intracellular)
   Genes: MetaCyc_GCY3_1830_MONOMER

392. S-adenosyl-L-methionine:tRNA 5-methylaminomethyl-2-thiouridine methyltransferase, EC 2.1.1.61
   H(+) + S-adenosyl-L-homocysteine + tRNA containing 5-methylaminomethyl-2-thiouridylate <-> S-adenosyl-L-methionine + a tRNA containing 5-aminomethyl-2-thiouridine  (intracellular)
   Genes: MetaCyc_GCY3_4113_MONOMER
   KEGG R00601

393. MNXR61481_i, EC 2.1.1.113
   H(+) + S-adenosyl-L-homocysteine + a DNA-N4-methylcytosine <-> DNA-Cytosines + S-adenosyl-L-methionine  (intracellular)
   Genes: MetaCyc_GCY3_3051_MONOMER or MetaCyc_GCY3_3224_MONOMER

394. MNXR24845_i, EC 2.1.1.33
   S-adenosyl-L-homocysteine + N7-methylguanine46 in tRNA <-> guanine46 in tRNA + S-adenosyl-L-methionine  (intracellular)
   Genes: MetaCyc_GCY3_4845_MONOMER

395. MNXR61903_i, EC 2.1.1.80
   S-adenosyl-L-methionine + peptidyl-glutamate <-> a protein-L-glutamate--O5-methyl-ester + S-adenosyl-L-homocysteine  (intracellular)
   Genes: MetaCyc_GCY3_315_MONOMER or MetaCyc_GCY3_4842_MONOMER

396. MNXR62022_i, EC 3.1.1.61
   methanol + peptidyl-glutamate <-> a protein-L-glutamate--O5-methyl-ester + H2O  (intracellular)
   Genes: MetaCyc_GCY3_124_MONOMER or MetaCyc_GCY3_240_MONOMER or MetaCyc_GCY3_510_MONOMER or MetaCyc_GCY3_1042_MONOMER or MetaCyc_GCY3_1114_MONOMER or MetaCyc_GCY3_1795_MONOMER or MetaCyc_GCY3_1897_MONOMER or MetaCyc_GCY3_2051_MONOMER or MetaCyc_GCY3_2172_MONOMER or MetaCyc_GCY3_2173_MONOMER or MetaCyc_GCY3_2593_MONOMER or MetaCyc_GCY3_3208_MONOMER or MetaCyc_GCY3_3212_MONOMER or MetaCyc_GCY3_3413_MONOMER or MetaCyc_GCY3_3662_MONOMER or MetaCyc_GCY3_3899_MONOMER or MetaCyc_GCY3_4024_MONOMER or MetaCyc_GCY3_4184_MONOMER or MetaCyc_GCY3_4344_MONOMER or MetaCyc_GCY3_4763_MONOMER or MetaCyc_GCY3_4843_MONOMER or MetaCyc_GCY3_5600_MONOMER or MetaCyc_GCY3_5163_MONOMER or MetaCyc_GCY3_5343_MONOMER

397. MNXR62389_i, EC 2.1.1.197
   S-adenosyl-L-homocysteine + malonyl-CoA methyl ester <-> S-adenosyl-L-methionine + malonyl-CoA  (intracellular)

398. MNXR63793_i, EC 2.3.1.41
   H(+) + a hexanoyl-[acp] + malonyl-CoA <-> CoA + CO(2) + a 3-oxo-octanoyl-[acp]  (intracellular)
   Genes: MetaCyc_GCY3_1252_MONOMER or MetaCyc_GCY3_2762_MONOMER or MetaCyc_GCY3_3692_MONOMER

399. MNXR37881_i, EC 2.3.1.41
   CO(2) + a 3-oxo-octanoyl-[acp] + holo-[acyl-carrier protein] <-> a malonyl-[acp] + a hexanoyl-[acp]  (intracellular)

400. MNXR64047_i, EC 2.3.1.41
   a cis-delta13-C32:1-[acp] + a malonyl-[acp] <-> a cis-delta15-3-oxo-C34:1-[acp] + CO(2) + holo-[acyl-carrier protein]  (intracellular)
   Genes: MetaCyc_GCY3_1252_MONOMER or MetaCyc_GCY3_2762_MONOMER or MetaCyc_GCY3_3692_MONOMER

401. MNXR64051_i, EC 1.1.1.100
   H(+) + a cis-delta15-3-oxo-C34:1-[acp] + NADPH <-> a cis-delta15-3-hydroxyC34:1-[acp] + NADP(+)  (intracellular)

402. magnesium-protoporphyrin IX monomethyl ester (oxidative) cyclase, EC 1.14.13.81
   5 H2O + 3 NADP(+) + divinyl protochlorophyllide a <-> 3 H(+) + 3 dioxygen + 3 NADPH + magnesium-protoporphyrin IX 13-monomethyl ester  (intracellular)
   Genes: MetaCyc_GCY3_1145_MONOMER or MetaCyc_GCY3_4837_MONOMER or MetaCyc_GCY3_5021_MONOMER
   KEGG R10068

403. MNXR52397_i, EC 1.14.13.-
   H2O + NADPH + magnesium-protoporphyrin IX 13-monomethyl ester <-> 3 H(+) + NADP(+) + 131-hydroxy-magnesium-protoporphyrin IX 13-monomethyl ester  (intracellular)

404. MNXR37827_i, EC 1.14.13.-
   3 H(+) + NADP(+) + 131-oxo-magnesium-protoporphyrin IX 13-monomethyl ester <-> NADPH + 131-hydroxy-magnesium-protoporphyrin IX 13-monomethyl ester  (intracellular)

405. RXN-14014
   (4S)-4-hydroxy-2,3,4,5-tetrahydro-(2S)-dipicolinate + NADPH + H(+) <-> (S)-2,3,4,5-tetrahydrodipicolinate(2-) + NADP(+) + H2O  (intracellular)
   Genes: MetaCyc_GCY3_476_MONOMER

406. MNXR37828_i, EC 1.14.13.-
   3 H(+) + NADP(+) + divinyl protochlorophyllide a <-> NADPH + 131-oxo-magnesium-protoporphyrin IX 13-monomethyl ester  (intracellular)

407. MNXR20331_i, EC 1.3.1.10
   H(+) + a trans-2-enoyl-[acyl-carrier protein] + NADPH <-> NADP(+) + a 2,3,4-saturated fatty acyl-[acp]  (intracellular)

408. MNXR36837_i, EC 2.3.1.41
   CO(2) + a 3-oxoacyl-[acp] + holo-[acyl-carrier protein] <-> a 2,3,4-saturated fatty acyl-[acp] + a malonyl-[acp]  (intracellular)
   Genes: MetaCyc_GCY3_1252_MONOMER or MetaCyc_GCY3_2762_MONOMER or MetaCyc_GCY3_3692_MONOMER

409. MNXR20330_i, EC 1.3.1.9
   H(+) + NADH(2-) + a trans-2-enoyl-[acyl-carrier protein] <-> a 2,3,4-saturated fatty acyl-[acp] + NAD(+)  (intracellular)
   Genes: MetaCyc_GCY3_3328_MONOMER

410. MNXR23934_i, EC 1.3.1.9
   H(+) + NADH(2-) + a trans-octadec-2-enoyl-[acp] <-> a stearoyl-[acp] + NAD(+)  (intracellular)
   Genes: MetaCyc_GCY3_3328_MONOMER

411. MNXR63775_i, EC 3.1.2.14
   H2O + a stearoyl-[acp] <-> H(+) + stearate + holo-[acyl-carrier protein]  (intracellular)
   Genes: MetaCyc_GCY3_4038_MONOMER or MetaCyc_GCY3_4791_MONOMER

412. MNXR64038_i, EC 2.3.1.41
   a cis-docos-3-enoyl-[acp] + a malonyl-[acp] <-> a cis-delta5-3-oxo-C24:1-[acp] + CO(2) + holo-[acyl-carrier protein]  (intracellular)
   Genes: MetaCyc_GCY3_1252_MONOMER or MetaCyc_GCY3_2762_MONOMER or MetaCyc_GCY3_3692_MONOMER

413. MNXR37884_i, EC 2.3.1.41
   CO(2) + a 3-oxo-myristoyl-[acp] + holo-[acyl-carrier protein] <-> a dodecanoyl-[acp] + a malonyl-[acp]  (intracellular)

414. MNXR24531_i, EC 2.3.1.41
   CoA + CO(2) + a 3-oxo-behenoyl-[acp] <-> icosanoyl-CoA(4-) + a malonyl-[acp]  (intracellular)
   Genes: MetaCyc_GCY3_1252_MONOMER or MetaCyc_GCY3_2762_MONOMER or MetaCyc_GCY3_3692_MONOMER

415. MNXR61508_i, EC 2.3.1.41
   CO(2) + a 3-oxoacyl-[acp] + holo-[acyl-carrier protein] <-> a malonyl-[acp] + acyl-[acyl-carrier protein]  (intracellular)
   Genes: MetaCyc_GCY3_1252_MONOMER or MetaCyc_GCY3_2762_MONOMER or MetaCyc_GCY3_3692_MONOMER

416. MNXR47463_i, EC 2.3.1.41
   CO(2) + an acetoacetyl-[acp] + holo-[acyl-carrier protein] <-> acetyl-[acyl-carrier protein] + a malonyl-[acp]  (intracellular)

417. MNXR37883_i, EC 2.3.1.41
   CO(2) + a 3-oxo-dodecanoyl-[acp] + holo-[acyl-carrier protein] <-> a decanoyl-[acp] + a malonyl-[acp]  (intracellular)

418. MNXR63795_i, EC 2.3.1.41
   H(+) + a decanoyl-[acp] + malonyl-CoA <-> CoA + CO(2) + a 3-oxo-dodecanoyl-[acp]  (intracellular)
   Genes: MetaCyc_GCY3_1252_MONOMER or MetaCyc_GCY3_2762_MONOMER or MetaCyc_GCY3_3692_MONOMER

419. MNXR63796_i, EC 2.3.1.41
   H(+) + a dodecanoyl-[acp] + malonyl-CoA <-> CoA + CO(2) + a 3-oxo-myristoyl-[acp]  (intracellular)
   Genes: MetaCyc_GCY3_1252_MONOMER or MetaCyc_GCY3_2762_MONOMER or MetaCyc_GCY3_3692_MONOMER

420. MNXR23878_i, EC 1.1.1.100
   H(+) + NADPH + a 3-oxo-myristoyl-[acp] <-> NADP(+) + an (3R)-3-hydroxymyristoyl-[acp]  (intracellular)

421. MNXR38095_i, EC 2.3.1.129
   UDP-N-acetyl-alpha-D-glucosamine(2-) + an (3R)-3-hydroxymyristoyl-[acp] <-> UDP-3-O-[(3R)-3-hydroxytetradecanoyl]-N-acetyl-alpha-D-glucosamine + holo-[acyl-carrier protein]  (intracellular)
   Genes: MetaCyc_GCY3_97_MONOMER

422. MNXR64018_i, EC 2.3.1.41
   a cis-delta19-C38:1-[acp] + a malonyl-[acp] <-> a cis-delta21-3-oxo-C40:1-[acp] + CO(2) + holo-[acyl-carrier protein]  (intracellular)

423. MNXR37880_i, EC 2.3.1.41
   CO(2) + a 3-oxo-hexanoyl-[acp] + holo-[acyl-carrier protein] <-> a butyryl-[acp] + a malonyl-[acp]  (intracellular)

424. MNXR63792_i, EC 2.3.1.41
   H(+) + a butyryl-[acp] + malonyl-CoA <-> CoA + CO(2) + a 3-oxo-hexanoyl-[acp]  (intracellular)
   Genes: MetaCyc_GCY3_1252_MONOMER or MetaCyc_GCY3_2762_MONOMER or MetaCyc_GCY3_3692_MONOMER

425. MNXR64033_i, EC 2.3.1.41
   a cis-delta7-C26:1-[acp] + a malonyl-[acp] <-> a cis-delta9-3-oxo-C28:1-[acp] + CO(2) + holo-[acyl-carrier protein]  (intracellular)

426. MNXR38093_i, EC 2.3.1.191
   H(+) + UDP-2,3-bis(3-hydroxytetradecanoyl)-D-glucosamine(2-) + holo-[acyl-carrier protein] <-> UDP-3-O-[(3R)-3-hydroxytetradecanoyl]-D-glucosamine(1-) + an (3R)-3-hydroxymyristoyl-[acp]  (intracellular)
   Genes: MetaCyc_GCY3_847_MONOMER

427. MNXR23879_i, EC 4.2.1.59
   H2O + a trans tetradec-2-enoyl-[acp] <-> an (3R)-3-hydroxymyristoyl-[acp]  (intracellular)
   Genes: MetaCyc_GCY3_96_MONOMER

428. MNXR37887_i, EC 3.1.2.14
   H2O + a palmitoyl-[acp] <-> H(+) + palmitate + holo-[acyl-carrier protein]  (intracellular)
   Genes: MetaCyc_GCY3_4038_MONOMER or MetaCyc_GCY3_4791_MONOMER

429. MNXR36854_i, EC 3.1.2.14
   H2O + an oleoyl-[acp] <-> oleate + holo-[acyl-carrier protein]  (intracellular)
   Genes: MetaCyc_GCY3_4038_MONOMER or MetaCyc_GCY3_4791_MONOMER

430. MNXR37889_i, EC 3.1.2.14
   petroselinate + holo-[acyl-carrier protein] <-> a petroselinoyl-[acp] + H2O  (intracellular)

431. MNXR62724_i, EC 3.1.2.14
   H2O + a dihomo γ linolenoyl [acp] <-> H(+) + all-cis-icosa-8,11,14-trienoate + holo-[acyl-carrier protein]  (intracellular)
   Genes: MetaCyc_GCY3_4038_MONOMER or MetaCyc_GCY3_4791_MONOMER

432. MNXR62745_i, EC 3.1.2.14
   H2O + a docosapentaenoyl [acp] <-> all-cis-7,10,13,16,19-docosapentaenoate + holo-[acyl-carrier protein]  (intracellular)
   Genes: MetaCyc_GCY3_4038_MONOMER or MetaCyc_GCY3_4791_MONOMER

433. MNXR37790_i
   a 3-oxo-petroslinoyl-[acp] + CO(2) + holo-[acyl-carrier protein] <-> a Δ4-hexadecenoyl-[acp] + a malonyl-[acp]  (intracellular)

434. MNXR62388_i, EC 2.3.1.180
   a 3-oxo-glutaryl-[acp] methyl ester + CoA + CO(2) <-> a malonyl-[acp] + malonyl-CoA methyl ester  (intracellular)

435. MNXR36778_i, EC 2.3.1.179
   a 3-oxo-cis-vaccenoyl-[acp] + CO(2) + holo-[acyl-carrier protein] <-> a palmitoleoyl-[acp] + a malonyl-[acp]  (intracellular)

436. MNXR37931_i
   a cis-Δ3-decenoyl-[acp] + a malonyl-[acp] <-> a 3-oxo-cis-Δ5-dodecenoyl-[acp] + CO(2) + holo-[acyl-carrier protein]  (intracellular)

437. MNXR24130_i, EC 1.1.1.100
   H(+) + a 3-oxo-cis-Δ5-dodecenoyl-[acp] + NADPH <-> a 3R-hydroxy cis Δ5-dodecenoyl-[acp] + NADP(+)  (intracellular)
   Genes: MetaCyc_GCY3_312_MONOMER or MetaCyc_GCY3_953_MONOMER or MetaCyc_GCY3_1589_MONOMER or MetaCyc_GCY3_1708_MONOMER or MetaCyc_GCY3_1818_MONOMER or MetaCyc_GCY3_1914_MONOMER or MetaCyc_GCY3_2456_MONOMER or MetaCyc_GCY3_2566_MONOMER or MetaCyc_GCY3_2628_MONOMER or MetaCyc_GCY3_3002_MONOMER or MetaCyc_GCY3_3505_MONOMER or MetaCyc_GCY3_3810_MONOMER or MetaCyc_GCY3_4016_MONOMER or MetaCyc_GCY3_4379_MONOMER or MetaCyc_GCY3_4728_MONOMER or MetaCyc_GCY3_4819_MONOMER or MetaCyc_GCY3_4841_MONOMER or MetaCyc_GCY3_4969_MONOMER or MetaCyc_GCY3_5593_MONOMER or MetaCyc_GCY3_5596_MONOMER

438. MNXR24131_i, EC 4.2.1.59
   a trans-Δ3-cis-Δ5-dodecenoyl-[acp] + H2O <-> a 3R-hydroxy cis Δ5-dodecenoyl-[acp]  (intracellular)

439. MNXR5632_i, EC 1.1.1.-, 1.1.1.42
   H(+) + oxalatosuccinate(3-) + NADPH <-> D-threo-isocitrate(3-) + NADP(+)  (intracellular)
   Genes: MetaCyc_GCY3_4893_MONOMER

440. MNXR3074_i, EC 4.1.3.1
   D-threo-isocitrate(3-) <-> succinate(2-) + glyoxylate  (intracellular)

441. N-ethylglycine:oxygen oxidoreductase (deaminating), EC 1.4.3.19
   H2O + N-ethylglycine zwitterion + dioxygen <-> hydrogen peroxide + glyoxylate + ethylamine  (intracellular)
   Genes: MetaCyc_GCY3_3262_MONOMER
   KEGG R05863

442. sarcosine:oxygen oxidoreductase (deaminating), EC 1.4.3.19
   H2O + sarcosine + dioxygen <-> hydrogen peroxide + methylammonium + glyoxylate  (intracellular)
   Genes: MetaCyc_GCY3_3262_MONOMER
   KEGG R05862

443. MNXR62931_i, EC 1.4.3.19
   H(+) + 2-iminoacetate + H2O <-> NH4(+) + glyoxylate  (intracellular)

444. MNXR61515_i, EC 2.3.2.13
   an alkylamine + a [protein]-L-glutamine <-> NH4(+) + a protein-N5-alkylglutamine  (intracellular)
   Genes: MetaCyc_GCY3_1489_MONOMER or MetaCyc_GCY3_3437_MONOMER

445. RCH2NH2:oxygen oxidoreductase(deaminating)(flavin-containing), EC 1.4.3.10, 1.4.3.12, 1.4.3.21, 1.4.3.22, 1.4.3.4, 1.4.3.5, 1.4.3.8
   H2O + dioxygen + an alkylamine <-> H(+) + NH4(+) + hydrogen peroxide + aldehyde  (intracellular)
   Genes: MetaCyc_GCY3_369_MONOMER or MetaCyc_GCY3_881_MONOMER or MetaCyc_GCY3_2705_MONOMER
   KEGG R01853, R06133

446. MNXR37072_i, EC 4.4.1.-
   H2O + cystine zwitterion <-> NH4(+) + pyruvate + 3-disulfanyl-L-alanine zwitterion  (intracellular)
   Genes: MetaCyc_GCY3_4203_MONOMER or MetaCyc_GCY3_4262_MONOMER

447. RXN-14033
   alpha-aminobutyric acid + H2O <-> 2-oxobutanoate + NH4(+) + 2 H(+)  (intracellular)
   Genes: MetaCyc_GCY3_4203_MONOMER or MetaCyc_GCY3_4262_MONOMER

448. MNXR5580_i, EC 4.4.1.1
   NH4(+) + 2-oxobutanoate <-> L-homoserine zwitterion  (intracellular)
   Genes: MetaCyc_GCY3_4203_MONOMER or MetaCyc_GCY3_4262_MONOMER

449. RXN-14049
   L-homoserine zwitterion <-> H(+) + 2-aminobut-2-enoate: C4H6NO2 + H2O  (intracellular)
   Genes: MetaCyc_GCY3_4203_MONOMER or MetaCyc_GCY3_4262_MONOMER

450. RXN-14048
   L-cystathionine dizwitterion <-> H(+) + 2-aminobut-2-enoate: C4H6NO2 + L-cysteine zwitterion  (intracellular)
   Genes: MetaCyc_GCY3_4203_MONOMER or MetaCyc_GCY3_4262_MONOMER

451. MNXR21031_i
   (5-hydroxyindol-3-yl)acetaldehyde + L-cysteine zwitterion <-> 5-hydroxyindole thiazolidine carboxylate + H2O  (intracellular)

452. MNXR24109_i, EC 3.5.4.-
   H2O + [tRNAArg2]-adenosine34 <-> NH4(+) + [tRNAArg2]-inosine34  (intracellular)
   Genes: MetaCyc_GCY3_2165_MONOMER

453. D-alanine:oxygen oxidoreductase (deaminating), EC 1.4.3.19, 1.4.3.3
   NH4(+) + hydrogen peroxide + pyruvate <-> D-alanine zwitterion + H2O + dioxygen  (intracellular)
   Genes: MetaCyc_GCY3_3262_MONOMER
   KEGG R05861

454. MNXR62358_i, EC 3.4.16.4
   H(+) + a peptidoglycan with D,D cross-link (E. faecium) + 4 D-alanine zwitterion + Undecaprenyl diphosphate <-> 2 a peptidoglycan dimer (E. faeciums) + 3 H2O  (intracellular)
   Genes: MetaCyc_GCY3_672_MONOMER or MetaCyc_GCY3_2689_MONOMER or MetaCyc_GCY3_3626_MONOMER

455. MNXR62357_i, EC 2.4.1.129
   H(+) + a peptidoglycan dimer (E. faeciums) + Undecaprenyl diphosphate <-> 2 N-acetylmuramoyl-L-alanyl-D-isoglutaminyl-N-(β-D-asparaginyl)-L-lysyl-D-alanyl-D-alanine-diphosphoundecaprenyl-N-acetylglucosamine  (intracellular)
   Genes: MetaCyc_GCY3_936_MONOMER or MetaCyc_GCY3_960_MONOMER or MetaCyc_GCY3_2331_MONOMER or MetaCyc_GCY3_2383_MONOMER or MetaCyc_GCY3_2501_MONOMER or MetaCyc_GCY3_4680_MONOMER

456. MNXR62348_i, EC 3.4.16.4
   a peptidoglycan dimer (meso-diaminopimelate containing) + 2 H2O <-> a peptidoglycan with D,D cross-links (meso-diaminopimelate containing) + 2 D-alanine zwitterion + Undecaprenyl diphosphate  (intracellular)
   Genes: MetaCyc_GCY3_672_MONOMER or MetaCyc_GCY3_2689_MONOMER or MetaCyc_GCY3_3626_MONOMER

457. MNXR62278_i, EC 3.4.16.4
   H(+) + a peptidoglycan with D,D cross-link (S. aureus) + 4 D-alanine zwitterion + Undecaprenyl diphosphate <-> 2 a peptidoglycan dimer (S. aureus) + 3 H2O  (intracellular)
   Genes: MetaCyc_GCY3_672_MONOMER or MetaCyc_GCY3_2689_MONOMER or MetaCyc_GCY3_3626_MONOMER

458. MNXR62347_i, EC 2.4.1.129
   H(+) + a peptidoglycan dimer (S. aureus) + Undecaprenyl diphosphate <-> 2 undecaprenyldiphospho-N-acetyl-(N-acetylglucosaminyl)muramoyl-L-alanyl-D-isoglutaminyl-(glycyl)5-L-lysyl-D-alanyl-D-alanine  (intracellular)
   Genes: MetaCyc_GCY3_936_MONOMER or MetaCyc_GCY3_960_MONOMER or MetaCyc_GCY3_2331_MONOMER or MetaCyc_GCY3_2383_MONOMER or MetaCyc_GCY3_2501_MONOMER or MetaCyc_GCY3_4680_MONOMER

459. MNXR19851_i, EC 3.4.16.4
   D-alanine zwitterion + a N-acetylglucosamine--N-acetylmuramyl-(tetrapeptide) pyrophosphoryl-undecaprenol <-> a lipid II + H2O  (intracellular)
   Genes: MetaCyc_GCY3_672_MONOMER or MetaCyc_GCY3_2689_MONOMER or MetaCyc_GCY3_3626_MONOMER

460. MNXR19855_i, EC 3.4.17.13
   D-alanine zwitterion + N-Acetyl-D-glucosaminyl-N-acetylmuramoyl-L-Ala-D-glutamyl-6-carboxy-L-lysine <-> N-Acetyl-D-glucosaminyl-N-acetylmuramoyl-L-Ala-D-glutamyl-6-carboxy-L-lysyl-D-alanine + H2O  (intracellular)
   Genes: MetaCyc_GCY3_4341_MONOMER or MetaCyc_GCY3_4989_MONOMER

461. MNXR26737_i, EC 3.4.17.13
   H2O + L-alanyl-gamma-D-glutamyl-meso-diaminopimelate-D-alanine <-> L-alanyl-gamma-D-glutamyl-meso-diaminopimelate + D-alanine zwitterion  (intracellular)
   Genes: MetaCyc_GCY3_4341_MONOMER or MetaCyc_GCY3_4989_MONOMER

462. MNXR21182_i
   4 H2O + 2 a peptidoglycan dimer (mycobacteria) <-> H(+) + a peptidoglycan with D,D cross-links (mycobacteria) + 4 D-alanine zwitterion + ω, mono-trans,octa-cis-decaprenyl diphosphate  (intracellular)
   Genes: MetaCyc_GCY3_960_MONOMER

463. MNXR21372_i, EC 2.4.1.-
   H(+) + ω, mono-trans,octa-cis-decaprenyl diphosphate + a peptidoglycan dimer (mycobacteria) <-> 2 N-acetylglucosamine--N-acetylmuramyl-(pentapeptide) pyrophosphoryl-decaprenol  (intracellular)
   Genes: MetaCyc_GCY3_960_MONOMER

464. MNXR62270_i, EC 2.4.1.227
   H(+) + N-acetylglucosamine--N-acetylmuramyl-(pentapeptide) pyrophosphoryl-decaprenol + UDP <-> N-acetylmuramoyl-pentapeptide-diphospho-decaprenol + UDP-N-acetyl-alpha-D-glucosamine(2-)  (intracellular)
   Genes: MetaCyc_GCY3_2925_MONOMER

465. MNXR62269_i, EC 2.7.8.-
   UDP-N-acetylmuramoyl-L-alanyl-D-glutamyl-6-carboxy-L-lysyl-D-alanyl-D-alanine + trans,octacis-decaprenyl phosphate <-> N-acetylmuramoyl-pentapeptide-diphospho-decaprenol + UMP(2-)  (intracellular)
   Genes: MetaCyc_GCY3_1281_MONOMER

466. MNXR37391_i, EC 2.7.8.13
   ditrans,octacis-undecaprenyl phosphate + UDP-N-acetylmuramoyl-L-alanyl-γ-D-glutamyl-L-lysyl-D-alanine <-> N-acetylmuramoyl-L-alanyl-γ-D-glutamyl-L-lysyl- D-alanyl-diphosphoundecaprenol + UMP(2-)  (intracellular)
   Genes: MetaCyc_GCY3_1281_MONOMER or MetaCyc_GCY3_2100_MONOMER or MetaCyc_GCY3_3811_MONOMER

467. MNXR62354_i, EC 2.4.1.227
   H(+) + N-acetylmuramoyl-L-alanyl-D-glutamyl-L-lysyl-D-alanine-diphosphoundecaprenyl-N-acetylglucosamine + UDP <-> N-acetylmuramoyl-L-alanyl-γ-D-glutamyl-L-lysyl- D-alanyl-diphosphoundecaprenol + UDP-N-acetyl-alpha-D-glucosamine(2-)  (intracellular)
   Genes: MetaCyc_GCY3_2925_MONOMER